Organism: Nautilia profundicola AmH, genome GCF_000021725.1 (Campylobacterota); 10 of 15 orthologous groups of one pathway present.

- AccA, Acetyl-CoA carboxylase alpha subunit (COG0825; EC 6.4.1.2): NAMH_RS01460 (WP_012663482.1, 311 aa)
- AccB, Biotin carboxyl carrier protein (COG0511): NAMH_RS00290 (WP_015902094.1, 151 aa), NAMH_RS05025 (WP_015902769.1, 588 aa)
- AccD, Acetyl-CoA carboxylase beta subunit (COG0777; EC 6.4.1.2): NAMH_RS00260 (WP_012663815.1, 282 aa)
- FabD, Malonyl CoA-acyl carrier protein transacylase (COG0331; EC 2.3.1.39): NAMH_RS01640 (WP_015902397.1, 303 aa)
- FabH, 3-oxoacyl-[acyl-carrier-protein] synthase III (COG0332; EC 2.3.1.41;EC 2.3.1.180): NAMH_RS02095 (WP_015902593.1, 321 aa)
- FabG, 3-oxoacyl-[acyl-carrier-protein] reductase (COG1028; EC 1.1.1.100): NAMH_RS01445 (WP_015901892.1, 247 aa), NAMH_RS03580 (WP_015902524.1, 219 aa), NAMH_RS04750 (WP_015902546.1, 259 aa), NAMH_RS07875 (WP_015902383.1, 243 aa), NAMH_RS07905 (WP_015901973.1, 448 aa)
- FabA, 3-hydroxymyristoyl/3-hydroxydecanoyl-[acyl carrier protein] dehydratase (COG0764; EC 4.2.1.59): NAMH_RS00185 (WP_015901865.1, 146 aa)
- FabI, Enoyl-[acyl-carrier-protein] reductase (COG0623; EC 1.3.1.9): NAMH_RS02310 (WP_015902812.1, 259 aa)
- FabB, 3-oxoacyl-[acyl-carrier-protein] synthase (COG0304; EC 2.3.1.41): NAMH_RS01455 (WP_015902246.1, 406 aa)
- AcpP, Acyl carrier protein (COG0236): NAMH_RS01450 (WP_228368702.1, 78 aa), NAMH_RS07880 (WP_041361669.1, 76 aa)
Not found in this genome: AccC (COG0439), PaaJ (COG0183), FadB (COG1250), CaiD (COG1024), CaiA (COG1960)

Pathway or system: Fatty acids biosynthesis.
